Arachidonic acid metabolism - Myxine glutinosa (Atlantic hagfish)
KEGG pathway mglt00590
Organism: Myxine glutinosa (Atlantic hagfish)
The steps and any description are KEGG's general ones. This genome's genes are matched to them by orthology.
Only part of this genome's gene assignments is listed here.
Class: Metabolism > Lipid metabolism

## Reactions
Phosphatidylcholine <=> Arachidonate. Phosphatidylcholine + H2O <=> 1-Acyl-sn-glycero-3-phosphocholine + Arachidonate (R01317, EC 3.1.1.4). Catalysed by secretory phospholipase A2: PLA2G12B (137433056).
Leukotriene A4 => Leukotriene B4. Leukotriene A4 + H2O <=> Leukotriene B4 (R03057, EC 3.3.2.6). Catalysed by leukotriene-A4 hydrolase: LTA4H (137436518).
